indometacin pharmacodynamics pathway
Sus scrofa, Rat Genome Database Pathway Ontology annotations

The pathway of indometacin-target interaction and of the biochemical or physiological responses to drug. Indometacin is an inhibitor of cyclooxygenase enzymes and commonly used to reduce fever, pain and swelling in a wide range of conditions. Genetic variations can cause differences in the response of the organism to the drug.

Identifier: PW:0002315
Parent terms: is a indometacin drug pathway
Evidence codes: ISO sequence orthology

Genes annotated directly: ISO from SMPDB (26):
- AKR1C1 (aldo-keto reductase family 1, member C1)
- ALOX12 (arachidonate 12-lipoxygenase, 12S type)
- ALOX12B (arachidonate 12-lipoxygenase, 12R type)
- ALOX15 (arachidonate 15-lipoxygenase)
- ALOX15B (arachidonate 15-lipoxygenase type B)
- ALOX5 (arachidonate 5-lipoxygenase)
- CYP2B6B (cytochrome P450 family 2 subfamily B member 6B)
- CYP2E1 (cytochrome P450 family 2 subfamily E member 1)
- CYP2U1 (cytochrome P450 family 2 subfamily U member 1)
- EPHX2 (epoxide hydrolase 2)
- GPX1 (glutathione peroxidase 1)
- LOC110255237 (cytochrome P450 4F3)
- LOC110256483 (carbonyl reductase [NADPH] 1-like)
- LOC110259329 (cytochrome P450 4F3)
- LOC110261221 (cytochrome P450 2J2)
- LTA4H (leukotriene A4 hydrolase)
- LTC4S (leukotriene C4 synthase)
- PLA2G2A (phospholipase A2 group IIA)
- PLA2G4B (phospholipase A2 group IVB)
- PRXL2B (peroxiredoxin like 2B)
- PTGDS (prostaglandin D2 synthase)
- PTGES (prostaglandin E synthase)
- PTGIS (prostaglandin I2 synthase)
- PTGS1 (prostaglandin-endoperoxide synthase 1)
- PTGS2 (prostaglandin-endoperoxide synthase 2)
- TBXAS1 (thromboxane A synthase 1)
